Pathway: Glycine, serine and threonine metabolism - Protobothrops mucrosquamatus (Taiwan habu)
KEGG pathway pmur00260
Organism: Protobothrops mucrosquamatus (Taiwan habu) (Eukaryotes > Animals > Reptiles > Squamata)
The steps and any description are KEGG's general ones. This genome's genes are matched to them by orthology.
Class: Metabolism > Amino acid metabolism

Serine biosynthesis, glycerate-3P => serine (module M00020, complete in this genome)
(1) 3-Phospho-D-glycerate <=> 3-Phosphonooxypyruvate. 3-Phospho-D-glycerate + NAD+ <=> 3-Phosphonooxypyruvate + NADH + H+ (R01513, EC 1.1.1.95). Catalysed by D-3-phosphoglycerate dehydrogenase / 2-oxoglutarate reductase: PHGDH (107290842).
(2) 3-Phosphonooxypyruvate <=> O-Phospho-L-serine. O-Phospho-L-serine + 2-Oxoglutarate <=> 3-Phosphonooxypyruvate + L-Glutamate (R04173, EC 2.6.1.52). Catalysed by phosphoserine aminotransferase: PSAT1 (107284527).
(3) O-Phospho-L-serine => L-Serine. O-Phospho-L-serine + H2O <=> L-Serine + Orthophosphate (R00582, EC 3.1.3.3). Catalysed by phosphoserine phosphatase: PSPH (107288577).

Betaine biosynthesis, choline => betaine (module M00555, complete in this genome)
(1) Choline => Betaine aldehyde. Choline + Acceptor <=> Betaine aldehyde + Reduced acceptor (R01025, EC 1.1.99.1). Catalysed by choline dehydrogenase: CHDH (107287673).
(2) Betaine aldehyde => Betaine. Betaine aldehyde + NAD+ + H2O <=> Betaine + NADH + 2 H+ (R02565, EC 1.2.1.8). Catalysed by aldehyde dehydrogenase family 7 member A1: ALDH7A1 (107283290). Alternatively: Betaine aldehyde + NADP+ + H2O <=> Betaine + NADPH + 2 H+ (R02566, EC 1.2.1.8). Catalysed by aldehyde dehydrogenase family 7 member A1: ALDH7A1.

Glycine cleavage system (module M00621, complete in this genome)
(1) Glycine + Lipoylprotein <=> [Protein]-S8-aminomethyldihydrolipoyllysine + CO2 (R03425, EC 1.4.4.2). Catalysed by glycine cleavage system P protein (glycine dehydrogenase): GLDC (107299109).
(2) [Protein]-S8-aminomethyldihydrolipoyllysine + Tetrahydrofolate <=> Dihydrolipoylprotein + 5,10-Methylenetetrahydrofolate + Ammonia (R04125, EC 2.1.2.10). Catalysed by glycine cleavage system T protein (aminomethyltransferase): AMT (107288677).
(3) Dihydrolipoylprotein => Lipoylprotein. Dihydrolipoylprotein + NAD+ <=> Lipoylprotein + NADH + H+ (R03815, EC 1.8.1.4). Catalysed by dihydrolipoyl dehydrogenase: DLD (107299560).
(4) From the substrate of step 2: Glycine + Tetrahydrofolate => Ammonia + 5,10-Methylenetetrahydrofolate. Glycine + Tetrahydrofolate + NAD+ <=> 5,10-Methylenetetrahydrofolate + Ammonia + CO2 + NADH + H+ (R01221, EC 1.4.1.27). Catalysed by glycine cleavage system P protein (glycine dehydrogenase): GLDC; dihydrolipoyl dehydrogenase: DLD; glycine cleavage system T protein (aminomethyltransferase): AMT; glycine cleavage system H protein: GCSH (107292605).

Betaine metabolism, animals, betaine => glycine (module M00974, complete in this genome)
(1) Betaine => N,N-Dimethylglycine. Betaine + L-Homocysteine <=> N,N-Dimethylglycine + L-Methionine (R02821, EC 2.1.1.5). Catalysed by betaine-homocysteine S-methyltransferase: 107287879.
(2) N,N-Dimethylglycine => Sarcosine. N,N-Dimethylglycine + Tetrahydrofolate + Electron-transferring flavoprotein <=> Sarcosine + 5,10-Methylenetetrahydrofolate + Reduced electron-transferring flavoprotein (R01565, EC 1.5.8.4). Catalysed by dimethylglycine dehydrogenase: DMGDH (107287877).
(3) Sarcosine => Glycine. Sarcosine + Tetrahydrofolate + Electron-transferring flavoprotein <=> Glycine + 5,10-Methylenetetrahydrofolate + Reduced electron-transferring flavoprotein (R00611, EC 1.5.8.3). Catalysed by sarcosine dehydrogenase: SARDH (107291024).

Cysteine biosynthesis, homocysteine + serine => cysteine (module M00338, complete in this genome)
(1) L-Serine + L-Homocysteine => L-Cystathionine. L-Serine + L-Homocysteine <=> L-Cystathionine + H2O (R01290, EC 4.2.1.22). Catalysed by cystathionine beta-synthase: CBS (107296833), 107300199.
(2) L-Cystathionine <=> L-Cysteine. L-Cystathionine + H2O <=> L-Cysteine + Ammonia + 2-Oxobutanoate (R01001, EC 4.4.1.1). Catalysed by cystathionine gamma-lyase: CTH (107294130).

Creatine pathway (module M00047, complete in this genome)
(1) L-Arginine => Guanidinoacetate. L-Arginine + Glycine <=> L-Ornithine + Guanidinoacetate (R00565, EC 2.1.4.1). Catalysed by glycine amidinotransferase: GATM (107302512).
(2) Guanidinoacetate => Creatine. S-Adenosyl-L-methionine + Guanidinoacetate <=> S-Adenosyl-L-homocysteine + Creatine (R01883, EC 2.1.1.2). Catalysed by guanidinoacetate N-methyltransferase: GAMT (107282878).
(3) Creatine => Phosphocreatine. ATP + Creatine <=> ADP + Phosphocreatine (R01881, EC 2.7.3.2). Catalysed by creatine kinase: CKB (107285083), CKMT2 (107286319), CKMT1A (107289801); creatine kinase M-type: CKM (107291634).
(4) Phosphocreatine => Creatinine. Phosphocreatine <=> Creatinine + Orthophosphate (R07420). Non-enzymatic.

Betaine degradation, bacteria, betaine => pyruvate (module M00975, partly present)
(1) Betaine => N,N-Dimethylglycine. Reaction R13016. No gene is listed for this step.
(2) N,N-Dimethylglycine => Sarcosine. Reaction R01565 (DMGDH), as in step 2 of module M00974.
(3) Sarcosine => Glycine. Reaction R00610 or R12967 or R13029. No gene is listed for this step.
(4) Glycine <=> L-Serine. 5,10-Methylenetetrahydrofolate + Glycine + H2O <=> Tetrahydrofolate + L-Serine (R00945, EC 2.1.2.1). Catalysed by glycine hydroxymethyltransferase: 107289152, SHMT2 (107291004).
(5) L-Serine => Pyruvate. L-Serine <=> Pyruvate + Ammonia (R00220, EC 4.3.1.17, 4.3.1.19). Catalysed by threonine dehydratase: 107297764; L-serine/L-threonine ammonia-lyase: SDSL (107298897), 107298898.

Further reactions
Glycine => Glyoxylate. Glycine + H2O + Oxygen <=> Glyoxylate + Ammonia + Hydrogen peroxide (R00366, EC 1.4.3.3). Catalysed by D-amino-acid oxidase: DAO (107287290).
Glycine <=> Sarcosine. S-Adenosyl-L-methionine + Glycine <=> S-Adenosyl-L-homocysteine + Sarcosine (R00367, EC 2.1.1.20). Catalysed by glycine N-methyltransferase: GNMT (107297201).
Glycine <=> L-2-Amino-3-oxobutanoic acid. Acetyl-CoA + Glycine <=> CoA + L-2-Amino-3-oxobutanoic acid (R00371, EC 2.3.1.29). Catalysed by glycine C-acetyltransferase: GCAT (107288629).
Aminoacetone => Methylglyoxal. Aminoacetone + H2O + Oxygen <=> Methylglyoxal + Ammonia + Hydrogen peroxide (R02529, EC 1.4.3.21, 1.4.3.4). Catalysed by monoamine oxidase: MAOB (107297272), 107297273; primary-amine oxidase: 107285918, 107285919, 107288045, 107288048, 107288056.
Glycine <=> Glyoxylate. Glycine + 2-Oxoglutarate <=> Glyoxylate + L-Glutamate (R00372, EC 2.6.1.44). Catalysed by alanine-glyoxylate transaminase / (R)-3-amino-2-methylpropionate-pyruvate transaminase: AGXT2 (107296961), 107299675; alanine-glyoxylate transaminase / serine-glyoxylate transaminase / serine-pyruvate transaminase: AGXT (107285526).
Glycine => 5-Aminolevulinate. Succinyl-CoA + Glycine <=> 5-Aminolevulinate + CoA + CO2 (R00830, EC 2.3.1.37). Catalysed by 5-aminolevulinate synthase: ALAS2 (107286555), ALAS1 (107299847).
L-Threonine => 2-Oxobutanoate. L-Threonine <=> 2-Oxobutanoate + Ammonia (R00996, EC 4.3.1.19). Catalysed by threonine dehydratase: 107297764; L-serine/L-threonine ammonia-lyase: SDSL, 107298898.
L-Threonine => L-2-Amino-3-oxobutanoic acid. L-Threonine + NAD+ <=> L-2-Amino-3-oxobutanoic acid + NADH + H+ (R01465, EC 1.1.1.103). Catalysed by threonine 3-dehydrogenase: 107289317.
L-Serine <=> Hydroxypyruvate. L-Serine + Pyruvate <=> Hydroxypyruvate + L-Alanine (R00585, EC 2.6.1.51). Catalysed by alanine-glyoxylate transaminase / serine-glyoxylate transaminase / serine-pyruvate transaminase: AGXT.
L-Serine <=> Glycine. L-Serine + Glyoxylate <=> Hydroxypyruvate + Glycine (R00588, EC 2.6.1.45). Catalysed by alanine-glyoxylate transaminase / serine-glyoxylate transaminase / serine-pyruvate transaminase: AGXT.
D-Serine <=> Pyruvate. D-Serine <=> Pyruvate + Ammonia (R00221, EC 4.3.1.18). Catalysed by D-serine ammonia-lyase: 107286019.
L-Serine => L-Cysteine. L-Serine + Hydrogen sulfide <=> L-Cysteine + H2O (R00891, EC 4.2.1.22). Catalysed by cystathionine beta-synthase: CBS, 107300199.
D-Glycerate <=> Hydroxypyruvate. D-Glycerate + NAD+ <=> Hydroxypyruvate + NADH + H+ (R01388, EC 1.1.1.81). Catalysed by glyoxylate/hydroxypyruvate reductase: GRHPR (107291253).
D-Glycerate <=> Hydroxypyruvate. D-Glycerate + NADP+ <=> Hydroxypyruvate + NADPH + H+ (R01392, EC 1.1.1.79, 1.1.1.81). Catalysed by glyoxylate/hydroxypyruvate reductase: GRHPR.
D-Glycerate => 2-Phospho-D-glycerate. D-Glycerate + ATP <=> 2-Phospho-D-glycerate + ADP (R08572, EC 2.7.1.165). Catalysed by glycerate 2-kinase: GLYCTK (107294767).
2-Phospho-D-glycerate <=> 3-Phospho-D-glycerate (R01518, EC 5.4.2.11). Catalysed by 2,3-bisphosphoglycerate-dependent phosphoglycerate mutase: PGAM2 (107286246), PGAM1 (107294240); bisphosphoglycerate/phosphoglycerate mutase: BPGM (107294354).

Modules complete in this genome
Serine biosynthesis, glycerate-3P => serine (M00020)
Cysteine biosynthesis, homocysteine + serine => cysteine (M00338)
Creatine pathway (M00047)
Betaine biosynthesis, choline => betaine (M00555)
Glycine cleavage system (M00621)
Betaine metabolism, animals, betaine => glycine (M00974)
